Nicotinate and nicotinamide metabolism - Corynebacterium glyciniphilum
KEGG pathway cgy00760
Organism: Corynebacterium glyciniphilum (Prokaryotes > Bacteria > Actinomycetota > Corynebacterium)
The steps and any description are KEGG's general ones. This genome's genes are matched to them by orthology.
Class: Metabolism > Metabolism of cofactors and vitamins

NAD biosynthesis, aspartate => quinolinate => NAD (module M00115, partly present):
1. L-Aspartate => Iminoaspartate. Reaction R00481 or R07410 or R07407. No gene is listed for this step.
2. Iminoaspartate => Quinolinate. Quinolinate + 2 H2O + Orthophosphate <=> Iminoaspartate + Glycerone phosphate (R04292, EC 2.5.1.72). Catalysed by quinolinate synthase: nadA (CGLY_09605).
3. Quinolinate => Nicotinate D-ribonucleotide. Nicotinate D-ribonucleotide + Diphosphate + CO2 <=> Quinolinate + 5-Phospho-alpha-D-ribose 1-diphosphate (R03348, EC 2.4.2.19). Catalysed by nicotinate-nucleotide pyrophosphorylase (carboxylating): nadC (CGLY_09600).
4. Nicotinate D-ribonucleotide <=> Deamino-NAD+. ATP + Nicotinate D-ribonucleotide <=> Diphosphate + Deamino-NAD+ (R03005, EC 2.7.7.18). Catalysed by nicotinate-nucleotide adenylyltransferase: nadD (CGLY_11395).
5. Deamino-NAD+ => NAD+. ATP + Deamino-NAD+ + L-Glutamine + H2O <=> AMP + Diphosphate + NAD+ + L-Glutamate (R00257, EC 6.3.5.1). Catalysed by NAD+ synthase (glutamine-hydrolysing): nadE (CGLY_02430).

Further reactions:
  Succinate semialdehyde => Succinate. Succinate semialdehyde + NAD+ + H2O <=> Succinate + NADH + H+ (R00713, EC 1.2.1.16). Catalysed by succinate-semialdehyde dehydrogenase / glutarate-semialdehyde dehydrogenase: gabD1 (CGLY_00800), ssdA1 (CGLY_01530), gabD2 (CGLY_01590), gabD3 (CGLY_06120), ssdA2 (CGLY_11490).
  Succinate semialdehyde => Succinate. Succinate semialdehyde + NADP+ + H2O <=> Succinate + NADPH + H+ (R00714, EC 1.2.1.16, 1.2.1.79). Catalysed by succinate-semialdehyde dehydrogenase / glutarate-semialdehyde dehydrogenase: gabD1, ssdA1, gabD2, gabD3, ssdA2.
  Nicotinate D-ribonucleotide <=> Nicotinate. Nicotinate D-ribonucleotide + Diphosphate + ADP + Orthophosphate <=> Nicotinate + 5-Phospho-alpha-D-ribose 1-diphosphate + ATP + H2O + H+ (R01724, EC 6.3.4.21). Catalysed by nicotinate phosphoribosyltransferase: pncB1 (CGLY_12360).
  Nicotinate D-ribonucleoside <=> Nicotinate. Nicotinate D-ribonucleoside + Orthophosphate <=> Nicotinate + alpha-D-Ribose 1-phosphate + H+ (R02295, EC 2.4.2.1). Catalysed by purine-nucleoside phosphorylase: punA (CGLY_04365).
  Nicotinamide => Nicotinate. Nicotinamide + H2O <=> Nicotinate + Ammonia (R01268, EC 3.5.1.19). Catalysed by nicotinamidase/pyrazinamidase: CGLY_06165.
  Nicotinamide D-ribonucleotide <=> NAD+. ATP + Nicotinamide D-ribonucleotide <=> Diphosphate + NAD+ (R00137, EC 2.7.7.18). Catalysed by nicotinate-nucleotide adenylyltransferase: nadD.
  NAD+ => NADP+. ATP + NAD+ <=> ADP + NADP+ (R00104, EC 2.7.1.23). Catalysed by NAD+ kinase: ppnK (CGLY_09200).
  NAD+ => Nicotinamide. NAD+ + Histone N6-acetyl-L-lysine + H2O <=> Nicotinamide + Histone-L-lysine + O-Acetyl-ADP-ribose + H+ (R10633, EC 2.3.1.286). Catalysed by NAD-dependent protein deacetylase/lipoamidase: CGLY_02165.
  NAD+ => Nicotinamide. NAD+ + Protein N6-acetyl-L-lysine + H2O <=> Nicotinamide + Protein lysine + O-Acetyl-ADP-ribose + H+ (R10634, EC 2.3.1.286). Catalysed by NAD-dependent protein deacetylase/lipoamidase: CGLY_02165.
  NAD+ <=> NADP+. NADPH + NAD+ + H+ <=> NADP+ + NADH + H+ (R13176, EC 7.1.1.1). Catalysed by proton-translocating NAD(P)+ transhydrogenase subunit alpha: pntA (CGLY_06895); proton-translocating NAD(P)+ transhydrogenase subunit beta: pntB (CGLY_06900).
  Nicotinamide D-ribonucleotide => Nicotinate D-ribonucleotide. Nicotinamide D-ribonucleotide + H2O <=> Nicotinate D-ribonucleotide + Ammonia (R02322, EC 3.5.1.42). Catalysed by nicotinamide-nucleotide amidase: CGLY_07780.
  Nicotinamide-beta-riboside <=> Nicotinamide. Nicotinamide-beta-riboside + Orthophosphate <=> Nicotinamide + alpha-D-Ribose 1-phosphate (R02294, EC 2.4.2.1). Catalysed by purine-nucleoside phosphorylase: punA.
